Glycerol degradation via glycerol kinase pathway in Thalassospira mesophila

Class: Polyol metabolism. Proteins placed by automatic annotation (unreviewed entries).

Sub-pathway: sn-glycerol 3-phosphate from glycerol
Step 1 of 1: glycerol kinase (EC 2.7.1.30). Genes: glpK (TMES_14855, A0A1Y2KYE7)
  glycerol + ATP = sn-glycerol 3-phosphate + ADP + H(+) [RHEA:21644]
